AMP biosynthesis via salvage pathway in Corynebacterium pseudogenitalium ATCC 33035

Class: Purine metabolism. Proteins placed by automatic annotation (unreviewed entries).

Sub-pathway: AMP from ADP
Step 1 of 1: adenylate kinase (EC 2.7.4.3). Genes: adk (HMPREF0305_10806, E2S2T3)
  AMP + ATP = 2 ADP [RHEA:12973]

Sub-pathway: AMP from adenine
Step 1 of 1: adenine phosphoribosyltransferase (EC 2.4.2.7). Genes: apt (HMPREF0305_10321, E2S1B9)
  AMP + diphosphate = 5-phospho-alpha-D-ribose 1-diphosphate + adenine [RHEA:16609]
